Pathway: Fatty acid biosynthesis - Anaplasma phagocytophilum HZ
KEGG pathway aph00061
Organism: Anaplasma phagocytophilum HZ (Prokaryotes > Bacteria > Alphaproteobacteria > Anaplasma)
The steps and any description are KEGG's general ones. This genome's genes are matched to them by orthology.
Class: Metabolism > Lipid metabolism

Fatty acid biosynthesis, elongation (module M00083, complete in this genome):
1) Acetyl-[acyl-carrier protein] + Malonyl-[acyl-carrier protein] => Acetoacetyl-[acp]. Acetyl-[acyl-carrier protein] + Malonyl-[acyl-carrier protein] <=> Acetoacetyl-[acp] + CO2 + Acyl-carrier protein (R04355, EC 2.3.1.179). Catalysed by 3-oxoacyl-[acyl-carrier-protein] synthase II: fabF (APH_0930).
2) Acetoacetyl-[acp] <=> (3R)-3-Hydroxybutanoyl-[acyl-carrier protein]. (3R)-3-Hydroxybutanoyl-[acyl-carrier protein] + NADP+ <=> Acetoacetyl-[acp] + NADPH + H+ (R04533, EC 1.1.1.100). Catalysed by 3-oxoacyl-[acyl-carrier protein] reductase: fabG (APH_0668).
3) (3R)-3-Hydroxybutanoyl-[acyl-carrier protein] <=> But-2-enoyl-[acyl-carrier protein]. (3R)-3-Hydroxybutanoyl-[acyl-carrier protein] <=> But-2-enoyl-[acyl-carrier protein] + H2O (R04428, EC 4.2.1.59). Catalysed by 3-hydroxyacyl-[acyl-carrier-protein] dehydratase: fabZ (APH_1208).
4) But-2-enoyl-[acyl-carrier protein] <=> Butyryl-[acp]. Butyryl-[acp] + NAD+ <=> But-2-enoyl-[acyl-carrier protein] + NADH + H+ (R04429, EC 1.3.1.9). Catalysed by enoyl-[acyl-carrier protein] reductase I: fabI (APH_0473); enoyl-[acyl-carrier protein] reductase II: fabK (APH_1048). Alternatively: Butyryl-[acp] + NADP+ <=> But-2-enoyl-[acyl-carrier protein] + NADPH + H+ (R04430, EC 1.3.1.10). Catalysed by enoyl-[acyl-carrier protein] reductase I: fabI.
5) Butyryl-[acp] + Malonyl-[acyl-carrier protein] => 3-Oxohexanoyl-[acp]. Butyryl-[acp] + Malonyl-[acyl-carrier protein] <=> 3-Oxohexanoyl-[acp] + CO2 + Acyl-carrier protein (R04952, EC 2.3.1.179). Catalysed by 3-oxoacyl-[acyl-carrier-protein] synthase II: fabF.
6) 3-Oxohexanoyl-[acp] <=> (3R)-3-Hydroxyhexanoyl-[acyl-carrier protein]. (3R)-3-Hydroxyhexanoyl-[acyl-carrier protein] + NADP+ <=> 3-Oxohexanoyl-[acp] + NADPH + H+ (R04953, EC 1.1.1.100). Catalysed by 3-oxoacyl-[acyl-carrier protein] reductase: fabG.
7) (3R)-3-Hydroxyhexanoyl-[acyl-carrier protein] <=> trans-Hex-2-enoyl-[acp]. (3R)-3-Hydroxyhexanoyl-[acyl-carrier protein] <=> trans-Hex-2-enoyl-[acp] + H2O (R04954, EC 4.2.1.59). Catalysed by 3-hydroxyacyl-[acyl-carrier-protein] dehydratase: fabZ.
8) trans-Hex-2-enoyl-[acp] <=> Hexanoyl-[acp]. Hexanoyl-[acp] + NAD+ <=> trans-Hex-2-enoyl-[acp] + NADH + H+ (R04955, EC 1.3.1.9). Catalysed by enoyl-[acyl-carrier protein] reductase I: fabI; enoyl-[acyl-carrier protein] reductase II: fabK. Alternatively: Hexanoyl-[acp] + NADP+ <=> trans-Hex-2-enoyl-[acp] + NADPH + H+ (R04956, EC 1.3.1.10). Catalysed by enoyl-[acyl-carrier protein] reductase I: fabI.
9) Hexanoyl-[acp] + Malonyl-[acyl-carrier protein] => 3-Oxooctanoyl-[acp]. Hexanoyl-[acp] + Malonyl-[acyl-carrier protein] <=> 3-Oxooctanoyl-[acp] + CO2 + Acyl-carrier protein (R04957, EC 2.3.1.179). Catalysed by 3-oxoacyl-[acyl-carrier-protein] synthase II: fabF.
10) 3-Oxooctanoyl-[acp] <=> (3R)-3-Hydroxyoctanoyl-[acyl-carrier protein]. (3R)-3-Hydroxyoctanoyl-[acyl-carrier protein] + NADP+ <=> 3-Oxooctanoyl-[acp] + NADPH + H+ (R04536, EC 1.1.1.100). Catalysed by 3-oxoacyl-[acyl-carrier protein] reductase: fabG.
11) (3R)-3-Hydroxyoctanoyl-[acyl-carrier protein] <=> trans-Oct-2-enoyl-[acp]. (3R)-3-Hydroxyoctanoyl-[acyl-carrier protein] <=> trans-Oct-2-enoyl-[acp] + H2O (R04537, EC 4.2.1.59). Catalysed by 3-hydroxyacyl-[acyl-carrier-protein] dehydratase: fabZ.
12) trans-Oct-2-enoyl-[acp] <=> Octanoyl-[acp]. Octanoyl-[acp] + NAD+ <=> trans-Oct-2-enoyl-[acp] + NADH + H+ (R04958, EC 1.3.1.9). Catalysed by enoyl-[acyl-carrier protein] reductase I: fabI; enoyl-[acyl-carrier protein] reductase II: fabK. Alternatively: Octanoyl-[acp] + NADP+ <=> trans-Oct-2-enoyl-[acp] + NADPH + H+ (R04959, EC 1.3.1.10). Catalysed by enoyl-[acyl-carrier protein] reductase I: fabI.
13) Octanoyl-[acp] + Malonyl-[acyl-carrier protein] => 3-Oxodecanoyl-[acp]. Octanoyl-[acp] + Malonyl-[acyl-carrier protein] <=> 3-Oxodecanoyl-[acp] + CO2 + Acyl-carrier protein (R04960, EC 2.3.1.179). Catalysed by 3-oxoacyl-[acyl-carrier-protein] synthase II: fabF.
14) 3-Oxodecanoyl-[acp] <=> (3R)-3-Hydroxydecanoyl-[acyl-carrier protein]. (3R)-3-Hydroxydecanoyl-[acyl-carrier protein] + NADP+ <=> 3-Oxodecanoyl-[acp] + NADPH (R04534, EC 1.1.1.100). Catalysed by 3-oxoacyl-[acyl-carrier protein] reductase: fabG.
15) (3R)-3-Hydroxydecanoyl-[acyl-carrier protein] <=> trans-Dec-2-enoyl-[acp]. (3R)-3-Hydroxydecanoyl-[acyl-carrier protein] <=> trans-Dec-2-enoyl-[acp] + H2O (R04535, EC 4.2.1.59). Catalysed by 3-hydroxyacyl-[acyl-carrier-protein] dehydratase: fabZ.
16) trans-Dec-2-enoyl-[acp] <=> Decanoyl-[acp]. Decanoyl-[acp] + NAD+ <=> trans-Dec-2-enoyl-[acp] + NADH + H+ (R04961, EC 1.3.1.9). Catalysed by enoyl-[acyl-carrier protein] reductase I: fabI; enoyl-[acyl-carrier protein] reductase II: fabK. Alternatively: Decanoyl-[acp] + NADP+ <=> trans-Dec-2-enoyl-[acp] + NADPH + H+ (R04962, EC 1.3.1.10). Catalysed by enoyl-[acyl-carrier protein] reductase I: fabI.
17) Decanoyl-[acp] + Malonyl-[acyl-carrier protein] => 3-Oxododecanoyl-[acp]. Decanoyl-[acp] + Malonyl-[acyl-carrier protein] <=> 3-Oxododecanoyl-[acp] + CO2 + Acyl-carrier protein (R04963, EC 2.3.1.179). Catalysed by 3-oxoacyl-[acyl-carrier-protein] synthase II: fabF.
18) 3-Oxododecanoyl-[acp] <=> (3R)-3-Hydroxydodecanoyl-[acyl-carrier protein]. (3R)-3-Hydroxydodecanoyl-[acyl-carrier protein] + NADP+ <=> 3-Oxododecanoyl-[acp] + NADPH + H+ (R04964, EC 1.1.1.100). Catalysed by 3-oxoacyl-[acyl-carrier protein] reductase: fabG.
19) (3R)-3-Hydroxydodecanoyl-[acyl-carrier protein] <=> trans-Dodec-2-enoyl-[acp]. (3R)-3-Hydroxydodecanoyl-[acyl-carrier protein] <=> trans-Dodec-2-enoyl-[acp] + H2O (R04965, EC 4.2.1.59). Catalysed by 3-hydroxyacyl-[acyl-carrier-protein] dehydratase: fabZ.
20) trans-Dodec-2-enoyl-[acp] <=> Dodecanoyl-[acyl-carrier protein]. Dodecanoyl-[acyl-carrier protein] + NAD+ <=> trans-Dodec-2-enoyl-[acp] + NADH + H+ (R04724, EC 1.3.1.9). Catalysed by enoyl-[acyl-carrier protein] reductase I: fabI; enoyl-[acyl-carrier protein] reductase II: fabK. Alternatively: Dodecanoyl-[acyl-carrier protein] + NADP+ <=> trans-Dodec-2-enoyl-[acp] + NADPH + H+ (R04725, EC 1.3.1.10). Catalysed by enoyl-[acyl-carrier protein] reductase I: fabI.
21) Dodecanoyl-[acyl-carrier protein] + Malonyl-[acyl-carrier protein] => 3-Oxotetradecanoyl-[acp]. Dodecanoyl-[acyl-carrier protein] + Malonyl-[acyl-carrier protein] <=> 3-Oxotetradecanoyl-[acp] + CO2 + Acyl-carrier protein (R04726, EC 2.3.1.179). Catalysed by 3-oxoacyl-[acyl-carrier-protein] synthase II: fabF.
22) 3-Oxotetradecanoyl-[acp] <=> (3R)-3-Hydroxytetradecanoyl-[acyl-carrier protein]. (3R)-3-Hydroxytetradecanoyl-[acyl-carrier protein] + NADP+ <=> 3-Oxotetradecanoyl-[acp] + NADPH + H+ (R04566, EC 1.1.1.100). Catalysed by 3-oxoacyl-[acyl-carrier protein] reductase: fabG.
23) (3R)-3-Hydroxytetradecanoyl-[acyl-carrier protein] <=> trans-Tetradec-2-enoyl-[acp]. (3R)-3-Hydroxytetradecanoyl-[acyl-carrier protein] <=> trans-Tetradec-2-enoyl-[acp] + H2O (R04568, EC 4.2.1.59). Catalysed by 3-hydroxyacyl-[acyl-carrier-protein] dehydratase: fabZ.
24) trans-Tetradec-2-enoyl-[acp] <=> Tetradecanoyl-[acp]. Tetradecanoyl-[acp] + NAD+ <=> trans-Tetradec-2-enoyl-[acp] + NADH + H+ (R04966, EC 1.3.1.9). Catalysed by enoyl-[acyl-carrier protein] reductase I: fabI; enoyl-[acyl-carrier protein] reductase II: fabK. Alternatively: Tetradecanoyl-[acp] + NADP+ <=> trans-Tetradec-2-enoyl-[acp] + NADPH + H+ (R04967, EC 1.3.1.10). Catalysed by enoyl-[acyl-carrier protein] reductase I: fabI.
25) Tetradecanoyl-[acp] + Malonyl-[acyl-carrier protein] => 3-Oxohexadecanoyl-[acp]. Tetradecanoyl-[acp] + Malonyl-[acyl-carrier protein] <=> 3-Oxohexadecanoyl-[acp] + CO2 + Acyl-carrier protein (R04968, EC 2.3.1.179). Catalysed by 3-oxoacyl-[acyl-carrier-protein] synthase II: fabF.
26) 3-Oxohexadecanoyl-[acp] <=> (3R)-3-Hydroxypalmitoyl-[acyl-carrier protein]. (3R)-3-Hydroxypalmitoyl-[acyl-carrier protein] + NADP+ <=> 3-Oxohexadecanoyl-[acp] + NADPH + H+ (R04543, EC 1.1.1.100). Catalysed by 3-oxoacyl-[acyl-carrier protein] reductase: fabG.
27) (3R)-3-Hydroxypalmitoyl-[acyl-carrier protein] <=> trans-Hexadec-2-enoyl-[acp]. (3R)-3-Hydroxypalmitoyl-[acyl-carrier protein] <=> trans-Hexadec-2-enoyl-[acp] + H2O (R04544, EC 4.2.1.59). Catalysed by 3-hydroxyacyl-[acyl-carrier-protein] dehydratase: fabZ.
28) trans-Hexadec-2-enoyl-[acp] <=> Hexadecanoyl-[acp]. Hexadecanoyl-[acp] + NAD+ <=> trans-Hexadec-2-enoyl-[acp] + NADH + H+ (R04969, EC 1.3.1.9). Catalysed by enoyl-[acyl-carrier protein] reductase I: fabI; enoyl-[acyl-carrier protein] reductase II: fabK. Alternatively: Hexadecanoyl-[acp] + NADP+ <=> trans-Hexadec-2-enoyl-[acp] + NADPH + H+ (R04970, EC 1.3.1.10). Catalysed by enoyl-[acyl-carrier protein] reductase I: fabI.

Fatty acid biosynthesis, initiation (module M00082, partly present):
1) Acetyl-CoA <=> Malonyl-CoA. Reaction R00742. No gene is listed for this step.
2) Malonyl-CoA => Malonyl-[acyl-carrier protein]. Malonyl-CoA + Acyl-carrier protein <=> CoA + Malonyl-[acyl-carrier protein] (R01626, EC 2.3.1.39). Catalysed by [acyl-carrier-protein] S-malonyltransferase: fabD (APH_0092).
3) From the substrate of step 1: Acetyl-CoA => Acetyl-[acyl-carrier protein]. Reaction R01624. No gene is listed for this step.
4) Acetyl-[acyl-carrier protein] + Malonyl-[acyl-carrier protein] => Acetoacetyl-[acp]. Reaction R04355 (fabF), as in step 1 of module M00083.
Alternative to steps 3-4: Acetyl-CoA + Malonyl-[acyl-carrier protein] => Acetoacetyl-[acp]. Acetyl-CoA + Malonyl-[acyl-carrier protein] <=> Acetoacetyl-[acp] + CoA + CO2 (R10707, EC 2.3.1.180). Catalysed by 3-oxoacyl-[acyl-carrier-protein] synthase III: fabH (APH_0317).

Further reactions:
Acyl-[acyl-carrier protein] + Malonyl-[acyl-carrier protein] => 3-Oxoacyl-[acyl-carrier protein]. Acyl-[acyl-carrier protein] + Malonyl-[acyl-carrier protein] <=> 3-Oxoacyl-[acyl-carrier protein] + CO2 + Acyl-carrier protein (R02768, EC 2.3.1.179). Catalysed by 3-oxoacyl-[acyl-carrier-protein] synthase II: fabF.
3-Oxoacyl-[acyl-carrier protein] <=> (3R)-3-Hydroxyacyl-[acyl-carrier protein]. (3R)-3-Hydroxyacyl-[acyl-carrier protein] + NADP+ <=> 3-Oxoacyl-[acyl-carrier protein] + NADPH + H+ (R02767, EC 1.1.1.100). Catalysed by 3-oxoacyl-[acyl-carrier protein] reductase: fabG.
(3R)-3-Hydroxyacyl-[acyl-carrier protein] <=> trans-2,3-Dehydroacyl-[acyl-carrier protein]. (3R)-3-Hydroxyacyl-[acyl-carrier protein] <=> trans-2,3-Dehydroacyl-[acyl-carrier protein] + H2O (R10208, EC 4.2.1.59). Catalysed by 3-hydroxyacyl-[acyl-carrier-protein] dehydratase: fabZ.
trans-2,3-Dehydroacyl-[acyl-carrier protein] <=> Acyl-[acyl-carrier protein]. Acyl-[acyl-carrier protein] + NAD+ <=> trans-2,3-Dehydroacyl-[acyl-carrier protein] + NADH + H+ (R01403, EC 1.3.1.9). Catalysed by enoyl-[acyl-carrier protein] reductase I: fabI; enoyl-[acyl-carrier protein] reductase II: fabK.
trans-2,3-Dehydroacyl-[acyl-carrier protein] <=> Acyl-[acyl-carrier protein]. Acyl-[acyl-carrier protein] + NADP+ <=> trans-2,3-Dehydroacyl-[acyl-carrier protein] + NADPH + H+ (R01404, EC 1.3.1.10). Catalysed by enoyl-[acyl-carrier protein] reductase I: fabI.
Hexadecanoyl-[acp] + Malonyl-[acyl-carrier protein] => 3-Oxostearoyl-[acp]. Hexadecanoyl-[acp] + Malonyl-[acyl-carrier protein] <=> 3-Oxostearoyl-[acp] + Acyl-carrier protein + CO2 (R07762, EC 2.3.1.179). Catalysed by 3-oxoacyl-[acyl-carrier-protein] synthase II: fabF.
3-Oxostearoyl-[acp] <=> (3R)-3-Hydroxyoctadecanoyl-[acyl-carrier protein]. 3-Oxostearoyl-[acp] + NADPH + H+ <=> (3R)-3-Hydroxyoctadecanoyl-[acyl-carrier protein] + NADP+ (R07763, EC 1.1.1.100). Catalysed by 3-oxoacyl-[acyl-carrier protein] reductase: fabG.
(3R)-3-Hydroxyoctadecanoyl-[acyl-carrier protein] <=> (2E)-Octadecenoyl-[acp]. (3R)-3-Hydroxyoctadecanoyl-[acyl-carrier protein] <=> (2E)-Octadecenoyl-[acp] + H2O (R07764, EC 2.3.1.-, 4.2.1.-). Catalysed by 3-hydroxyacyl-[acyl-carrier-protein] dehydratase: fabZ.
(2E)-Octadecenoyl-[acp] <=> Octadecanoyl-[acyl-carrier protein]. (2E)-Octadecenoyl-[acp] + NADH + H+ <=> Octadecanoyl-[acyl-carrier protein] + NAD+ (R07765, EC 1.3.1.9). Catalysed by enoyl-[acyl-carrier protein] reductase I: fabI; enoyl-[acyl-carrier protein] reductase II: fabK.

Other genes on the map:
APH_0929: putative acyl carrier protein [K02078]

Modules complete in this genome:
Fatty acid biosynthesis, elongation (M00083)
